MapMan bin: misc > misc2;secondary metabolism > isoprenoids
Species: Chlamydomonas reinhardtii
Database: MapMan bin assignment (MapMan 3, JGI v5.5)
Parent bin: misc > misc2;secondary metabolism
Child terms with annotated genes: misc > misc2;secondary metabolism > isoprenoids > carotenoids (3)

misc > misc2;secondary metabolism > isoprenoids > carotenoids (3):
CHLRE_02g142266v5, CHLRE_05g234100v5, CHLRE_07g354350v5
